acyl-[acyl-carrier protein] thioesterase pathway

Organism: Micromonas pusilla CCMP1545
Source: MpusillaCyc enzyme list, placed on PMN pathways by enzyme name (computationally predicted pathway/genome database)

Identifier: PWY-5142
Synonyms: acyl-ACP thioesterase pathway; acyl-[acp] thioesterase pathway
Pathway class: Fatty Acid and Lipid Biosynthesis
Linked pathways: a fatty acid -> long-chain fatty acid activation
Evidence in the reference record: computational

Summary (from the reference record of this pathway):
Acyl-ACP thioesterase releases free fatty acids from Acyl-ACPs, synthesized from de novo fatty acid biosynthesis (see fatty acid elongation -- saturated). The reaction terminates fatty acid biosynthesis. In plants, fatty acid biosynthesis occurs in the plastid and thus requires plastid-localized acyl-ACP thioesterases. The main products of acyl-ACP thioesterase are oleate (C18:0) and to a lesser extent palmitate (C16:0) in the vegetative tissues of all plants. The released free fatty acids are re-esterified to coenzyme A in the plastid envelope and exported out of plastid. There are two isoforms of acyl-ACP thioesterase, FatA and FatB. Substrate specificity of these isoforms determines the chain length and level of saturated fatty acids in plants. The highest activity of FatA is with C18:1-ACP. FatA has very low activities towards other acyl-ACPs when compared with C18:1-ACP. FatB has highest activity with C16:0-ACP. It also has significant high activity with C18:1-ACP, followed by C18:0-ACP and C16:1-ACP. Kinetics studies of FatA and FatB indicate that their substrate specificities with different acyl-ACPs came from the Kcat values, rather than from Km. Km values of the two isoforms with different substrates are similar, in the micromolar order. Domain swapping of FatA and FatB indicates the N-terminus of the isoforms determines their substrate specificities[PMID 12061798]. For those plants which predominantly accumulate medium-chain length saturated fatty acids in seeds, they evolved with specialized FatB and/or FatA thioesterases[PMID 11337402]. For example, laurate (12:0) is the predominant seed oil in coconut. Correspondingly, the medium-chain specific acyl-ACP thioesterase activity was detected in coconut seeds.

Reaction steps:
1. an acyl-[acyl-carrier protein] + H2O => a fatty acid + a soluble [acyl-carrier protein] + H+ (EC 3.1.2.14; RXN-7902)
   enzyme: acyl-[acp] thioesterase, encoded by MICPUC2.EUGENE.0000130358

Genes (1): MICPUC2.EUGENE.0000130358
